# mexiletine pharmacodynamics pathway

Organism: Mus musculus
Source: Rat Genome Database Pathway Ontology annotations
Evidence codes: ISO sequence orthology

The pathway of mexiletine-target interaction and of the biochemical or physiological responses to drug. The drug is a non-selective voltage-gated sodium channel blocker  antiarrhythmic agent. Genetic variations can cause differences in the response of the organism to the drug.

Genes annotated directly: ISO from SMPDB (60):
Tnnc1, Tnni1, Kcnk1, Kcnj11, Pln, Prkaca, Plcb1, Atp1a4, Tpm1, Tnnt1, Tnnt3, Dlg1, Kcnj4, Prkar1a, Atp2a2, Kcne2, Fxyd2, Cacna1g, Atp1b4, Mylk, Atp1b3, Sntb2, Itpr1, Tnni2, Kcnh2,
Atp1a1, Kcnq1, Abcc8, Slc8a1, Ryr2, Scn5a, Tnni3, Kcnj2, Kcnj3, Adrb1, Atp1a3, Hcn4, Cacna1h, Calm1, Snta1, Cacnb1, Agtr1a, Chrm2, Tpm2, Sntb1, Tnnt2, Kcnip2, Atp1a2, Kcnj8, Cacna2d2,
Alg10, Atp1b2, Kcna5, Tnnc2, Atp1b1, Kcne1, Kcnd3, Abcc9, Cacna1c, Kcnj5

Identifier: PW:0002339
Parent terms: is a mexiletine drug pathway
